Pentose phosphate pathway in Winogradskyella aurantia

Class: Carbohydrate degradation. Proteins placed by automatic annotation (unreviewed entries).

Sub-pathway: D-glyceraldehyde 3-phosphate and beta-D-fructose 6-phosphate from D-ribose 5-phosphate and D-xylulose 5-phosphate (non-oxidative stage)
Step 2 of 3: transaldolase (EC 2.2.1.2). Genes: tal (CA834_04715, A0A265UX84)
  D-sedoheptulose 7-phosphate + D-glyceraldehyde 3-phosphate = D-erythrose 4-phosphate + beta-D-fructose 6-phosphate [RHEA:17053]
